Terpenoid backbone biosynthesis in Porphyromonas gingivalis TDC60
Subsystem of AGORA2 Porphyromonas gingivalis TDC60, a genome-scale metabolic model of Porphyromonas gingivalis TDC60, version 2.01. It holds 15 reactions and 14 genes.
Reactions are grouped by the subsystem they have in other AGORA2 strains.

reaction | equation | compartment | EC | gene rule | PMID
1-deoxy-D-xylulose 5-phosphate synthase | Glyceraldehyde 3-phosphate + proton + Pyruvate -> Carbon dioxide + 1-deoxy-D-xylulose 5-phosphate | cytoplasm | 4.1.3.37 | 1030843.3.2158.peg | -
1-deoxy-D-xylulose reductoisomerase, reversible | 1-deoxy-D-xylulose 5-phosphate + proton + Nicotinamide adenine dinucleotide phosphate - reduced <-> 2-C-methyl-D-erythritol 4-phosphate + Nicotinamide adenine dinucleotide phosphate | cytoplasm | 1.1.1.267 | PGTDC60_RS09215 or WP_005874315.1 | -
2-C-methyl-D-erythritol 4-phosphate cytidylyltransferase | 2-C-methyl-D-erythritol 4-phosphate + CTP + proton -> 4-(cytidine 5-diphospho)-2-C-methyl-D-erythritol + Diphosphate | cytoplasm | 2.7.7.60 | PGTDC60_RS08910 or WP_004585423.1 | -
4-(cytidine 5-diphospho)-2-C-methyl-D-erythritol kinase | 4-(cytidine 5-diphospho)-2-C-methyl-D-erythritol + ATP -> 2-phospho-4-(cytidine 5-diphospho)-2-C-methyl-D-erythritol + ADP + proton | cytoplasm | 2.7.1.148 | PGTDC60_RS03760 | -
2-C-methyl-D-erythritol 2,4-cyclodiphosphate synthase | 2-phospho-4-(cytidine 5-diphospho)-2-C-methyl-D-erythritol -> 2-C-methyl-D-erythritol 2,4-cyclodiphosphate + CMP | cytoplasm | 4.6.1.12 | WP_004583426.1 or PGTDC60_RS00115 | -
2C-methyl-D-erythritol 2,4 cyclodiphosphate dehydratase | 2-C-methyl-D-erythritol 2,4-cyclodiphosphate + Nicotinamide adenine dinucleotide - reduced -> 1-hydroxy-2-methyl-2-(E)-butenyl 4-diphosphate + Water + Nicotinamide adenine dinucleotide | cytoplasm | 1.17.7.1 | PGTDC60_RS03825 | -
1-hydroxy-2-methyl-2-(E)-butenyl 4-diphosphate reductase (dmpp) | 1-hydroxy-2-methyl-2-(E)-butenyl 4-diphosphate + proton + Nicotinamide adenine dinucleotide - reduced -> Dimethylallyl diphosphate + Water + Nicotinamide adenine dinucleotide | cytoplasm | 1.17.1.2 | WP_013816352.1 or PGTDC60_RS07600 | -
4-hydroxy-3-methylbut-2-enyl diphosphate reductase (NADP), reversible | 1-hydroxy-2-methyl-2-(E)-butenyl 4-diphosphate + proton + Nicotinamide adenine dinucleotide phosphate - reduced <-> Dimethylallyl diphosphate + Water + Nicotinamide adenine dinucleotide phosphate | cytoplasm | 1.17.1.2 | WP_013816352.1 or PGTDC60_RS07600 | -
dimethylallyl-diphosphate:leachianone-G 2-dimethylallyltransferase | Dimethylallyl diphosphate + Leachianone G <-> Diphosphate + Sophoraflavanone G | cytoplasm | - | PGTDC60_RS07235 or PGTDC60_RS06425 | -
dimethylallyl-diphosphate:naringenin 8-dimethylallyltransferase | Dimethylallyl diphosphate + Naringenin <-> Flavaprenin + Diphosphate | cytoplasm | - | PGTDC60_RS00225 | -
1-hydroxy-2-methyl-2-(E)-butenyl 4-diphosphate reductase (ipdp) | 1-hydroxy-2-methyl-2-(E)-butenyl 4-diphosphate + proton + Nicotinamide adenine dinucleotide - reduced -> Water + Isopentenyl diphosphate + Nicotinamide adenine dinucleotide | cytoplasm | 1.17.1.2 | WP_013816352.1 or PGTDC60_RS07600 | -
all-trans-Heptaprenyltransferase | all-trans-Heptaprenyl diphosphate + Isopentenyl diphosphate -> all-trans-Octaprenyl diphosphate + Diphosphate | cytoplasm | 2.5.1.90 | - | -
trans-hexaprenyltranstransferase | all-trans-Hexaprenyl diphosphate + Isopentenyl diphosphate -> all-trans-Heptaprenyl diphosphate + Diphosphate | cytoplasm | 2.5.1.30 | - | -
Hexaprenyl-pyrophosphate-synthase | Farnesyl diphosphate + 3 Isopentenyl diphosphate -> all-trans-Hexaprenyl diphosphate + 3 Diphosphate | cytoplasm | 2.5.1.83 | - | -
isopentenyl-diphosphateNAD(P)+ oxidoreductase | 1-hydroxy-2-methyl-2-(E)-butenyl 4-diphosphate + proton + Nicotinamide adenine dinucleotide phosphate - reduced -> Water + Isopentenyl diphosphate + Nicotinamide adenine dinucleotide phosphate | cytoplasm | 1.17.1.2 | WP_013816352.1 or PGTDC60_RS07600 | -

Genes: PGTDC60_RS03760, WP_013816352.1, PGTDC60_RS07600, PGTDC60_RS09215, WP_005874315.1, 1030843.3.2158.peg, PGTDC60_RS07235, PGTDC60_RS06425, PGTDC60_RS03825, WP_004583426.1, PGTDC60_RS00115, PGTDC60_RS08910, WP_004585423.1, PGTDC60_RS00225